Organism: Sphaerochaeta pleomorpha str. Grapes. Proteins placed by automatic annotation (unreviewed entries).

Sub-pathway: L-asparagine from L-aspartate (ammonia route)
Step 1 of 1: aspartate--ammonia ligase (EC 6.3.1.1). Genes: asnA (SpiGrapes_0704, G8QYI2)
  L-aspartate + NH4(+) + ATP = L-asparagine + AMP + diphosphate + H(+) [RHEA:11372]

Pathway: L-asparagine biosynthesis (amino-acid biosynthesis) in Sphaerochaeta pleomorpha str. Grapes.
